EMBL GEMs Kosakonia cowanii 888 76: Aromatic Compounds Degradation, B Ketoadipate pathway
Organism: Kosakonia cowanii 888 76
4 reactions and 1 gene.
The model file names no subsystems; reactions are grouped by the subsystem or pathway that their identifiers have in BiGG, VMH, KEGG or MetaCyc, so a group may be only a fragment of its pathway.

reaction | equation | compartment | EC | gene rule | PMID
3-oxoadipate enol-lactone hydrolase | H2O + 5-Oxo-4,5-dihydrofuran-2-acetate => H+ + 3-Oxoadipate | cytosol | 3.1.1.24 | WP_076769557.1 | -
3-oxoadipate CoA-transferase | Succinyl-CoA + 3-Oxoadipate => 3-Oxoadipyl-CoA + Succinate | cytosol | 2.8.3.6 | - | -
Protocatechuate 3 4 dioxygenase | O2 + 3,4-Dihydroxybenzoate => 2 H+ + Cis,cis-Butadiene-1,2,4-tricarboxylate | cytosol | 1.13.11.3 | - | -
MUCCY kt | H+ + Cis,cis-Butadiene-1,2,4-tricarboxylate => 4-Carboxymuconolactone | cytosol | 5.5.1.2 | - | -